Glyoxylate Metabolism in Corynebacterium maris DSM 45190
Subsystem of EMBL GEMs Corynebacterium maris DSM 45190, a genome-scale metabolic model of Corynebacterium maris DSM 45190. It holds 3 reactions and 2 genes.
The model file names no subsystems; reactions are grouped by the subsystem or pathway that their identifiers have in BiGG, VMH, KEGG or MetaCyc, so a group may be only a fragment of its pathway.

1. Glycerate kinase, EC 2.7.1.31
   ATP + (R)-Glycerate => 3-Phospho-D-glycerate + ADP + H+  (cytosol)
   Genes: WP_041632103.1

2. Glycolate dehydrogenase (NAD), EC 1.1.1.79
   Glyoxylate + H+ + NADH => Glycolate + NAD+  (cytosol)
   Genes: WP_020935409.1

3. Glycolate dehydrogenase (NADP), EC 1.1.1.79
   Glyoxylate + H+ + NADPH => Glycolate + NADP+  (cytosol)
   Genes: WP_020935409.1